syringetin biosynthesis

Organism: Zea mays Oh7B
Source: MaizeGDB_E2P2_Oh7B E2P2 pathway table (computationally predicted pathway/genome database)

Identifier: PWY-5391
Pathway class: Flavonol Biosynthesis
Linked pathways: (+)-dihydrokaempferol -> flavonol biosynthesis
Evidence in the reference record: computational

Summary (from the reference record of this pathway):
General background: The 3',5'-methylated flavonol syringetin and its precursor myricetin has been found throughout the plant kingdom (e.g. [PMID 1367884] [PMID 10856635] [PMID 14690384] [PMID 15806302] but as for many other flavonoids the glycosylated derivatives occur more frequently than their aglycons. The occurrence of laricitrin, the 3'-monomethylated derivative of myricetin and direct precursor for syringetin has been verified during metabolic profiling in plants [PMID 17002441]. That demonstrates the existence of that compound (and its glucosides) on its own, indicating that laricitrin is not merely a transient intermediate of the pathway as assumed earlier. The pharmaceutical importance for human health has been demonstrated for many flavonols (for example pinobanksin biosynthesis, kaempferol glycoside biosynthesis (Arabidopsis), rutin biosynthesis). Similar reports exist with regard to myricetin and its methylated derivatives. The therapeutic potential of these compounds are considerable, as antioxidants as well as their use as anti-inflammatory, antiartherosclerotic and antithrombotic agents that have been revealed in related animal research (reviewed by [PMID 9251891]). Moreover, myricetin was found to reduce the danger of skin cancer, indicating its usefulness as an anticarcinogen [PMID 3128399]. About the pathway: The enzymatic step(s) representing the entry towards the biosynthetic route of syringetin are catalyzed by enzymes that form the intermediate dihydromyricetin. That is the first flavonol bearing three hydroxyl groups on the flavonoid B-ring. Dihydromyricetin is the branch point flavonol that is central to both the formation of syringetin and the biosynthesis of corresponding anthocyanins such as delphinidin (see anthocyanin biosynthesis (delphinidin 3-O-glucoside)) and derivatives thereof (e.g. petunidin, hirsutin, ternatin). The enzymes catalyzing the formation of dihydromyrecetin are cytochrome P450 dependent monooxygenases that either introduce two hydroxyl groups to dihydrokaempferol (flavonoid 3',5'-hydroxylases)(e.g. [PMID 10476065]) or form that compound using the successive interconnection of flavonoid 3'-hydroxylase (e.g. [PMID 10504566]) and flavonoid 3',5'-hydroxylase (e.g. [PMID 10567704]) via dihydroquercetin. The 2-oxoglutarate dependent flavonol synthase catalyzing the formation of flavonols from dihydroflavonols (EC 1.14.11.23) have been found in several plants [PMID 16556978] [PMID 12620339] [PMID 12782296] however the specific conversion of dihyromyricetin to myricetin remains to be corroborated. The final step in the pathway, the 3'- and 5'-O-methylation forming laricitrin and syringetin, respectively is carried out by a unique O-methyltransferase (CrOMT2) that catalyzes two consecutive methylation steps on the same substrate. It was demonstrated that dihydromyricetin was also a suitable substrate for this enzyme. The methylation pattern corresponds to the glycosides and anthocyanins found in Catharanthus roseus which supports the involvement of CrOMT2 in their biosynthesis [PMID 12482447].

Reactions in order:
1. (+)-dihydrokaempferol + NADPH + dioxygen => (+)-taxifolin + NADP+ + H2O (EC 1.14.13.21; RXN-525)
   no enzyme is linked to this step in the database
2. (+)-taxifolin + dioxygen + NADPH + H+ => (+)-dihydromyricetin + NADP+ + H2O (EC 1.14.13; RXN-13718)
   no enzyme is linked to this step in the database
3. (+)-dihydromyricetin + 2-oxoglutarate + dioxygen => myricetin + succinate + CO2 + H2O (EC 1.14.20.6; RXN-8450)
   no enzyme is linked to this step in the database
4. S-adenosyl-L-methionine + myricetin => H+ + laricitrin + S-adenosyl-L-homocysteine (EC 2.1.1.267; RXN-8451)
   enzyme: flavonoid 3',5'-methyltransferase, encoded by Zm00038ab202570, Zm00038ab202580
5. S-adenosyl-L-methionine + laricitrin => syringetin + S-adenosyl-L-homocysteine + H+ (EC 2.1.1.267; RXN-8452)
   no enzyme is linked to this step in the database

Genes (2): Zm00038ab202570, Zm00038ab202580
